Pathway: Ubiquitin mediated proteolysis - Tripterygium wilfordii (thunder duke vine)
KEGG pathway twl04120
Organism: Tripterygium wilfordii (thunder duke vine) (Eukaryotes > Plants > Eudicots > Bittersweet family)
Derived from the reference map by orthology, which does not show that the pathway is active here.
Class: Genetic Information Processing > Folding, sorting and degradation

Protein ubiquitination plays an important role in eukaryotic cellular processes. It mainly functions as a signal for 26S proteasome dependent protein degradation. The addition of ubiquitin to proteins being degraded is performed by a reaction cascade consisting of three enzymes, named E1 (ubiquitin activating enzyme), E2 (ubiquitin conjugating enzyme), and E3 (ubiquitin ligase). Each E3 has specificity to its substrate, or proteins to be targeted by ubiquitination. Many E3s are discovered in eukaryotes and they are classified into four types: HECT type, U-box type, single RING-finger type, and multi-subunit RING-finger type. Multi-subunit RING-finger E3s are exemplified by cullin-Rbx E3s and APC/C. They consist of a RING-finger-containing subunit (RBX1 or RBX2) that functions to bind E2s, a scaffold-like cullin molecule, adaptor proteins, and a target recognizing subunit that binds substrates.

## Genes
  120007508: ubiquitin-40S ribosomal protein S27a-like [K02977]
  119980364: SKP1-like protein 1A [K03094]
  119989407: SKP1-like protein 1B [K03094]
  119989469: SKP1-like protein 1A [K03094]
  119989694: SKP1-like protein 1B [K03094]
  119989770: SKP1-like protein 1B [K03094]
  119989860: SKP1-like protein 1A [K03094]
  119989905: SKP1-like protein 1A [K03094]
  119990019: SKP1-like protein 1B [K03094]
  119990844: SKP1-like protein 1A [K03094]
  119995664: SKP1-like protein 15 [K03094]
  119997495: SKP1-like protein 1B [K03094]
  119997830: SKP1-like protein 1A [K03094]
  120000298: SKP1-like protein 1A [K03094]
  120002737: SKP1-like protein 1A [K03094]
  120006453: SKP1-like protein 1B [K03094]
  120009457: SKP1-like protein 1B [K03094]
  120011354: SKP1-like protein 1B [K03094]
  120011920: SKP1-like protein 1A [K03094]
  120015389: SKP1-like protein 1A [K03094]
  120015494: SKP1-like protein 1A [K03094]
  119992826: ubiquitin-activating enzyme E1 1-like [K03178; EC 6.2.1.45]
  120002668: ubiquitin-activating enzyme E1 1-like isoform X1 [K03178; EC 6.2.1.45]
  120003822: cullin-1 isoform X1 [K03347]
  120013085: cullin-1 [K03347]
  120014806: anaphase-promoting complex subunit 1 [K03348]
  120003059: anaphase-promoting complex subunit 2 [K03349]
  119992442: cell division cycle protein 27 homolog B [K03350]
  119990137: anaphase-promoting complex subunit 4 [K03351]
  119981762: anaphase-promoting complex subunit 5 [K03352]
  119987938: anaphase-promoting complex subunit 6 [K03353]
  120014858: anaphase-promoting complex subunit 7 [K03354]
  120016566: anaphase-promoting complex subunit 8 [K03355]
  120014827: anaphase-promoting complex subunit 10-like [K03357]
  120016311: cell division cycle 20.2, cofactor of APC complex-like [K03363]
  119982225: RING-box protein 1a-like [K03868; EC 2.3.2.32]
  119992954: RING-box protein 1a [K03868; EC 2.3.2.32]
  120005634: RING-box protein 1a-like [K03868; EC 2.3.2.32]
  120007580: cullin-3B [K03869]
  120010597: cullin-3B-like [K03869]
  120001673: elongin-C [K03872]
  119997453: uncharacterized protein LOC119997453 isoform X1 [K03873]
  120005145: uncharacterized protein LOC120005145 [K03873]
  119997344: F-box and leucine-rich repeat protein 1 (S-phase kinase-associated protein 2) [K03875]
  119984888: E3 ubiquitin-protein ligase SINAT5-like [K04506; EC 2.3.2.27]
  120003910: E3 ubiquitin-protein ligase SINAT5-like [K04506; EC 2.3.2.27]
  120004932: E3 ubiquitin-protein ligase SINA-like 10 [K04506; EC 2.3.2.27]
  120006013: E3 ubiquitin-protein ligase SINA-like 10 [K04506; EC 2.3.2.27]
  120006434: E3 ubiquitin-protein ligase DIS1 [K04506; EC 2.3.2.27]
  120013320: E3 ubiquitin-protein ligase SINA-like 10 isoform X1 [K04506; EC 2.3.2.27]
  119986502: E4 SUMO-protein ligase PIAL2-like [K04706; EC 2.3.2.-]
  119985084: ubiquitin-conjugating enzyme E2-17 kDa [K06689; EC 2.3.2.23]
  120001100: E3 ubiquitin-protein ligase CHIP-like [K09561; EC 2.3.2.27]
  120007061: E3 ubiquitin-protein ligase CHIP-like [K09561; EC 2.3.2.27]
  119990492: protein DAMAGED DNA-BINDING 2 [K10140]
  119984721: WD repeat-containing protein RUP2-like [K10143; EC 2.3.2.27]
  119986027: WD repeat-containing protein RUP2-like isoform X1 [K10143; EC 2.3.2.27]
  120000283: E3 ubiquitin-protein ligase COP1-like [K10143; EC 2.3.2.27]
  120009922: WD repeat-containing protein ATCSA-1 isoform X1 [K10570]
  120001411: de-etiolated-1 [K10571]
  119980008: ubiquitin-conjugating enzyme E2 2-like [K10573; EC 2.3.2.23]
  119992536: ubiquitin-conjugating enzyme E2 2-like isoform X1 [K10573; EC 2.3.2.23]
  119996345: ubiquitin-conjugating enzyme E2 2-like [K10573; EC 2.3.2.23]
  119997564: ubiquitin-conjugating enzyme E2 2 [K10573; EC 2.3.2.23]
  120016015: ubiquitin-conjugating enzyme E2 2-like [K10573; EC 2.3.2.23]
  119982630: ubiquitin-conjugating enzyme E2 7-like [K10575; EC 2.3.2.23]
  119985433: ubiquitin-conjugating enzyme E2 4-like [K10576; EC 2.3.2.23]
  120016999: ubiquitin-conjugating enzyme E2-23 kDa-like [K10576; EC 2.3.2.23]
  120012106: ubiquitin-conjugating enzyme E2 32-like [K10578; EC 2.3.2.23]
  120015250: ubiquitin-conjugating enzyme E2 32-like [K10578; EC 2.3.2.23]
  120012006: NEDD8-conjugating enzyme Ubc12-like isoform X1 [K10579; EC 2.3.2.34]
  119982240: ubiquitin-conjugating enzyme E2 36-like [K10580; EC 2.3.2.23]
  119985086: ubiquitin-conjugating enzyme E2 36-like [K10580; EC 2.3.2.23]
  119988964: ubiquitin-conjugating enzyme E2 35 [K10580; EC 2.3.2.23]
  120003319: ubiquitin-conjugating enzyme E2 36-like [K10580; EC 2.3.2.23]
  119985806: ubiquitin-protein ligase E3 B [K10588; EC 2.3.2.26]
  120012052: ubiquitin-protein ligase E3 C [K10589; EC 2.3.2.26]
  120011728: E3 ubiquitin-protein ligase UPL4 isoform X1 [K10590; EC 2.3.2.26]
  119996661: probable ubiquitin conjugation factor E4 [K10597; EC 2.3.2.27]
  120016804: probable ubiquitin conjugation factor E4 [K10597; EC 2.3.2.27]
  119983434: peptidyl-prolyl cis-trans isomerase CYP65-like isoform X1 [K10598; EC 5.2.1.8]
  120014863: peptidyl-prolyl cis-trans isomerase CYP65-like [K10598; EC 5.2.1.8]
  119995240: pre-mRNA-processing factor 19 homolog 1-like [K10599; EC 2.3.2.27]
  120013031: pre-mRNA-processing factor 19 homolog 1-like [K10599; EC 2.3.2.27]
  120015137: pre-mRNA-processing factor 19 homolog 1 [K10599; EC 2.3.2.27]
  119997271: E3 ubiquitin-protein ligase synoviolin [K10601; EC 2.3.2.27]
  119998669: E3 ubiquitin-protein ligase FANCL-like [K10606; EC 2.3.2.27]
  120001523: cullin-4-like [K10609]
  120013409: cullin-4-like [K10609]
  120015725: cullin-4-like [K10609]
  119997654: DNA damage-binding protein 1 [K10610]
  120003408: ubiquitin-like 1-activating enzyme E1 A [K10684; EC 6.2.1.45]
  120000486: probable ubiquitin-conjugating enzyme E2 18 [K10688; EC 2.3.2.23, 2.3.2.25]
  120016796: probable ubiquitin-conjugating enzyme E2 16 [K10688; EC 2.3.2.23, 2.3.2.25]
  120003501: anaphase-promoting complex subunit 13 [K12456]
